Phosphotransferase system (PTS) - Roseivivax marinus
KEGG pathway rmh02060
Organism: Roseivivax marinus (Prokaryotes > Bacteria > Alphaproteobacteria > Roseivivax)
Projected from a reference pathway through KEGG orthologs, so not all of it need apply to this organism.
Class: Environmental Information Processing > Membrane transport

## Interactions and regulation (reference wiring, genes placed by orthology)
* LVO79_13345 [ptsH] activates LVO79_13350 [manXa] by phosphorylation.
* LVO79_13350 [manXa] is linked to D-Mannose 6-phosphate (relation type not given).
* D-Mannose is linked to LVO79_13350 [manXa] (relation type not given).
* Nitrogen is linked to LVO79_14740 [ptsN] (relation type not given).

## Genes
* LVO79_13345: HPr family phosphocarrier protein [K02784]
* LVO79_13350: PTS fructose transporter subunit IIA [K02793; EC 2.7.1.191]
* ptsP (LVO79_02955): phosphoenolpyruvate--protein phosphotransferase [K08484; EC 2.7.3.9]
* LVO79_14740: PTS sugar transporter subunit IIA [K02806; EC 2.7.1.-]
